A KEGG organism pathway
Organism: Thiomicrospira aerophila (Prokaryotes > Bacteria > other Gammaproteobacteria > Thiomicrospira)
Derived from the reference map by orthology, which does not show that the pathway is active here.

Reaction sequence 1:
Step 1: Acetyl-[acyl-carrier protein] + Malonyl-[acyl-carrier protein] => Acetoacetyl-[acp]. Acetyl-[acyl-carrier protein] + Malonyl-[acyl-carrier protein] <=> Acetoacetyl-[acp] + CO2 + Acyl-carrier protein (R04355, EC 2.3.1.179, 2.3.1.41). Catalysed by 3-oxoacyl-[acyl-carrier-protein] synthase I: THIAE_01545; 3-oxoacyl-[acyl-carrier-protein] synthase II: THIAE_03180.
Step 2: Acetoacetyl-[acp] <=> (3R)-3-Hydroxybutanoyl-[acyl-carrier protein]. (3R)-3-Hydroxybutanoyl-[acyl-carrier protein] + NADP+ <=> Acetoacetyl-[acp] + NADPH + H+ (R04533, EC 1.1.1.100). Catalysed by 3-oxoacyl-[acyl-carrier protein] reductase: fabG (THIAE_03170).
Step 3: (3R)-3-Hydroxybutanoyl-[acyl-carrier protein] <=> But-2-enoyl-[acyl-carrier protein]. (3R)-3-Hydroxybutanoyl-[acyl-carrier protein] <=> But-2-enoyl-[acyl-carrier protein] + H2O (R04428, EC 4.2.1.59). Catalysed by 3-hydroxyacyl-[acyl-carrier protein] dehydratase / trans-2-decenoyl-[acyl-carrier protein] isomerase: THIAE_01540; 3-hydroxyacyl-[acyl-carrier-protein] dehydratase: THIAE_04065.
Step 4: But-2-enoyl-[acyl-carrier protein] <=> Butyryl-[acp]. Butyryl-[acp] + NAD+ <=> But-2-enoyl-[acyl-carrier protein] + NADH + H+ (R04429, EC 1.3.1.9). Catalysed by enoyl-[acyl-carrier protein] reductase I: THIAE_04630. Alternatively: Butyryl-[acp] + NADP+ <=> But-2-enoyl-[acyl-carrier protein] + NADPH + H+ (R04430, EC 1.3.1.10). Catalysed by enoyl-[acyl-carrier protein] reductase I: THIAE_04630.
Step 5: Butyryl-[acp] + Malonyl-[acyl-carrier protein] => 3-Oxohexanoyl-[acp]. Butyryl-[acp] + Malonyl-[acyl-carrier protein] <=> 3-Oxohexanoyl-[acp] + CO2 + Acyl-carrier protein (R04952, EC 2.3.1.179, 2.3.1.41). Catalysed by 3-oxoacyl-[acyl-carrier-protein] synthase I: THIAE_01545; 3-oxoacyl-[acyl-carrier-protein] synthase II: THIAE_03180.
Step 6: 3-Oxohexanoyl-[acp] <=> (3R)-3-Hydroxyhexanoyl-[acyl-carrier protein]. (3R)-3-Hydroxyhexanoyl-[acyl-carrier protein] + NADP+ <=> 3-Oxohexanoyl-[acp] + NADPH + H+ (R04953, EC 1.1.1.100). Catalysed by 3-oxoacyl-[acyl-carrier protein] reductase: fabG.
Step 7: (3R)-3-Hydroxyhexanoyl-[acyl-carrier protein] <=> trans-Hex-2-enoyl-[acp]. (3R)-3-Hydroxyhexanoyl-[acyl-carrier protein] <=> trans-Hex-2-enoyl-[acp] + H2O (R04954, EC 4.2.1.59). Catalysed by 3-hydroxyacyl-[acyl-carrier protein] dehydratase / trans-2-decenoyl-[acyl-carrier protein] isomerase: THIAE_01540; 3-hydroxyacyl-[acyl-carrier-protein] dehydratase: THIAE_04065.
Step 8: trans-Hex-2-enoyl-[acp] <=> Hexanoyl-[acp]. Hexanoyl-[acp] + NAD+ <=> trans-Hex-2-enoyl-[acp] + NADH + H+ (R04955, EC 1.3.1.9). Catalysed by enoyl-[acyl-carrier protein] reductase I: THIAE_04630. Alternatively: Hexanoyl-[acp] + NADP+ <=> trans-Hex-2-enoyl-[acp] + NADPH + H+ (R04956, EC 1.3.1.10). Catalysed by enoyl-[acyl-carrier protein] reductase I: THIAE_04630.
Step 9: Hexanoyl-[acp] + Malonyl-[acyl-carrier protein] => 3-Oxooctanoyl-[acp]. Hexanoyl-[acp] + Malonyl-[acyl-carrier protein] <=> 3-Oxooctanoyl-[acp] + CO2 + Acyl-carrier protein (R04957, EC 2.3.1.179, 2.3.1.41). Catalysed by 3-oxoacyl-[acyl-carrier-protein] synthase I: THIAE_01545; 3-oxoacyl-[acyl-carrier-protein] synthase II: THIAE_03180.
Step 10: 3-Oxooctanoyl-[acp] <=> (3R)-3-Hydroxyoctanoyl-[acyl-carrier protein]. (3R)-3-Hydroxyoctanoyl-[acyl-carrier protein] + NADP+ <=> 3-Oxooctanoyl-[acp] + NADPH + H+ (R04536, EC 1.1.1.100). Catalysed by 3-oxoacyl-[acyl-carrier protein] reductase: fabG.
Step 11: (3R)-3-Hydroxyoctanoyl-[acyl-carrier protein] <=> trans-Oct-2-enoyl-[acp]. (3R)-3-Hydroxyoctanoyl-[acyl-carrier protein] <=> trans-Oct-2-enoyl-[acp] + H2O (R04537, EC 4.2.1.59). Catalysed by 3-hydroxyacyl-[acyl-carrier protein] dehydratase / trans-2-decenoyl-[acyl-carrier protein] isomerase: THIAE_01540; 3-hydroxyacyl-[acyl-carrier-protein] dehydratase: THIAE_04065.
Step 12: trans-Oct-2-enoyl-[acp] <=> Octanoyl-[acp]. Octanoyl-[acp] + NAD+ <=> trans-Oct-2-enoyl-[acp] + NADH + H+ (R04958, EC 1.3.1.9). Catalysed by enoyl-[acyl-carrier protein] reductase I: THIAE_04630. Alternatively: Octanoyl-[acp] + NADP+ <=> trans-Oct-2-enoyl-[acp] + NADPH + H+ (R04959, EC 1.3.1.10). Catalysed by enoyl-[acyl-carrier protein] reductase I: THIAE_04630.
Step 13: Octanoyl-[acp] + Malonyl-[acyl-carrier protein] => 3-Oxodecanoyl-[acp]. Octanoyl-[acp] + Malonyl-[acyl-carrier protein] <=> 3-Oxodecanoyl-[acp] + CO2 + Acyl-carrier protein (R04960, EC 2.3.1.179, 2.3.1.41). Catalysed by 3-oxoacyl-[acyl-carrier-protein] synthase I: THIAE_01545; 3-oxoacyl-[acyl-carrier-protein] synthase II: THIAE_03180.
Step 14: 3-Oxodecanoyl-[acp] <=> (3R)-3-Hydroxydecanoyl-[acyl-carrier protein]. (3R)-3-Hydroxydecanoyl-[acyl-carrier protein] + NADP+ <=> 3-Oxodecanoyl-[acp] + NADPH (R04534, EC 1.1.1.100). Catalysed by 3-oxoacyl-[acyl-carrier protein] reductase: fabG.
Step 15: (3R)-3-Hydroxydecanoyl-[acyl-carrier protein] <=> trans-Dec-2-enoyl-[acp]. (3R)-3-Hydroxydecanoyl-[acyl-carrier protein] <=> trans-Dec-2-enoyl-[acp] + H2O (R04535, EC 4.2.1.59). Catalysed by 3-hydroxyacyl-[acyl-carrier protein] dehydratase / trans-2-decenoyl-[acyl-carrier protein] isomerase: THIAE_01540; 3-hydroxyacyl-[acyl-carrier-protein] dehydratase: THIAE_04065.
Step 16: trans-Dec-2-enoyl-[acp] <=> Decanoyl-[acp]. Decanoyl-[acp] + NAD+ <=> trans-Dec-2-enoyl-[acp] + NADH + H+ (R04961, EC 1.3.1.9). Catalysed by enoyl-[acyl-carrier protein] reductase I: THIAE_04630. Alternatively: Decanoyl-[acp] + NADP+ <=> trans-Dec-2-enoyl-[acp] + NADPH + H+ (R04962, EC 1.3.1.10). Catalysed by enoyl-[acyl-carrier protein] reductase I: THIAE_04630.
Step 17: Decanoyl-[acp] + Malonyl-[acyl-carrier protein] => 3-Oxododecanoyl-[acp]. Decanoyl-[acp] + Malonyl-[acyl-carrier protein] <=> 3-Oxododecanoyl-[acp] + CO2 + Acyl-carrier protein (R04963, EC 2.3.1.179, 2.3.1.41). Catalysed by 3-oxoacyl-[acyl-carrier-protein] synthase I: THIAE_01545; 3-oxoacyl-[acyl-carrier-protein] synthase II: THIAE_03180.
Step 18: 3-Oxododecanoyl-[acp] <=> (3R)-3-Hydroxydodecanoyl-[acyl-carrier protein]. (3R)-3-Hydroxydodecanoyl-[acyl-carrier protein] + NADP+ <=> 3-Oxododecanoyl-[acp] + NADPH + H+ (R04964, EC 1.1.1.100). Catalysed by 3-oxoacyl-[acyl-carrier protein] reductase: fabG.
Step 19: (3R)-3-Hydroxydodecanoyl-[acyl-carrier protein] <=> trans-Dodec-2-enoyl-[acp]. (3R)-3-Hydroxydodecanoyl-[acyl-carrier protein] <=> trans-Dodec-2-enoyl-[acp] + H2O (R04965, EC 4.2.1.59). Catalysed by 3-hydroxyacyl-[acyl-carrier protein] dehydratase / trans-2-decenoyl-[acyl-carrier protein] isomerase: THIAE_01540; 3-hydroxyacyl-[acyl-carrier-protein] dehydratase: THIAE_04065.
Step 20: trans-Dodec-2-enoyl-[acp] <=> Dodecanoyl-[acyl-carrier protein]. Dodecanoyl-[acyl-carrier protein] + NAD+ <=> trans-Dodec-2-enoyl-[acp] + NADH + H+ (R04724, EC 1.3.1.9). Catalysed by enoyl-[acyl-carrier protein] reductase I: THIAE_04630. Alternatively: Dodecanoyl-[acyl-carrier protein] + NADP+ <=> trans-Dodec-2-enoyl-[acp] + NADPH + H+ (R04725, EC 1.3.1.10). Catalysed by enoyl-[acyl-carrier protein] reductase I: THIAE_04630.
Step 21: Dodecanoyl-[acyl-carrier protein] + Malonyl-[acyl-carrier protein] => 3-Oxotetradecanoyl-[acp]. Dodecanoyl-[acyl-carrier protein] + Malonyl-[acyl-carrier protein] <=> 3-Oxotetradecanoyl-[acp] + CO2 + Acyl-carrier protein (R04726, EC 2.3.1.179, 2.3.1.41). Catalysed by 3-oxoacyl-[acyl-carrier-protein] synthase I: THIAE_01545; 3-oxoacyl-[acyl-carrier-protein] synthase II: THIAE_03180.
Step 22: 3-Oxotetradecanoyl-[acp] <=> (3R)-3-Hydroxytetradecanoyl-[acyl-carrier protein]. (3R)-3-Hydroxytetradecanoyl-[acyl-carrier protein] + NADP+ <=> 3-Oxotetradecanoyl-[acp] + NADPH + H+ (R04566, EC 1.1.1.100). Catalysed by 3-oxoacyl-[acyl-carrier protein] reductase: fabG.
Step 23: (3R)-3-Hydroxytetradecanoyl-[acyl-carrier protein] <=> trans-Tetradec-2-enoyl-[acp]. (3R)-3-Hydroxytetradecanoyl-[acyl-carrier protein] <=> trans-Tetradec-2-enoyl-[acp] + H2O (R04568, EC 4.2.1.59). Catalysed by 3-hydroxyacyl-[acyl-carrier protein] dehydratase / trans-2-decenoyl-[acyl-carrier protein] isomerase: THIAE_01540; 3-hydroxyacyl-[acyl-carrier-protein] dehydratase: THIAE_04065.
Step 24: trans-Tetradec-2-enoyl-[acp] <=> Tetradecanoyl-[acp]. Tetradecanoyl-[acp] + NAD+ <=> trans-Tetradec-2-enoyl-[acp] + NADH + H+ (R04966, EC 1.3.1.9). Catalysed by enoyl-[acyl-carrier protein] reductase I: THIAE_04630. Alternatively: Tetradecanoyl-[acp] + NADP+ <=> trans-Tetradec-2-enoyl-[acp] + NADPH + H+ (R04967, EC 1.3.1.10). Catalysed by enoyl-[acyl-carrier protein] reductase I: THIAE_04630.
Step 25: Tetradecanoyl-[acp] + Malonyl-[acyl-carrier protein] => 3-Oxohexadecanoyl-[acp]. Tetradecanoyl-[acp] + Malonyl-[acyl-carrier protein] <=> 3-Oxohexadecanoyl-[acp] + CO2 + Acyl-carrier protein (R04968, EC 2.3.1.179, 2.3.1.41). Catalysed by 3-oxoacyl-[acyl-carrier-protein] synthase I: THIAE_01545; 3-oxoacyl-[acyl-carrier-protein] synthase II: THIAE_03180.
Step 26: 3-Oxohexadecanoyl-[acp] <=> (3R)-3-Hydroxypalmitoyl-[acyl-carrier protein]. (3R)-3-Hydroxypalmitoyl-[acyl-carrier protein] + NADP+ <=> 3-Oxohexadecanoyl-[acp] + NADPH + H+ (R04543, EC 1.1.1.100). Catalysed by 3-oxoacyl-[acyl-carrier protein] reductase: fabG.
Step 27: (3R)-3-Hydroxypalmitoyl-[acyl-carrier protein] <=> trans-Hexadec-2-enoyl-[acp]. (3R)-3-Hydroxypalmitoyl-[acyl-carrier protein] <=> trans-Hexadec-2-enoyl-[acp] + H2O (R04544, EC 4.2.1.59). Catalysed by 3-hydroxyacyl-[acyl-carrier protein] dehydratase / trans-2-decenoyl-[acyl-carrier protein] isomerase: THIAE_01540; 3-hydroxyacyl-[acyl-carrier-protein] dehydratase: THIAE_04065.
Step 28: trans-Hexadec-2-enoyl-[acp] <=> Hexadecanoyl-[acp]. Hexadecanoyl-[acp] + NAD+ <=> trans-Hexadec-2-enoyl-[acp] + NADH + H+ (R04969, EC 1.3.1.9). Catalysed by enoyl-[acyl-carrier protein] reductase I: THIAE_04630. Alternatively: Hexadecanoyl-[acp] + NADP+ <=> trans-Hexadec-2-enoyl-[acp] + NADPH + H+ (R04970, EC 1.3.1.10). Catalysed by enoyl-[acyl-carrier protein] reductase I: THIAE_04630.

Reaction sequence 2 (genes listed for only part of it):
Step 1: Acetyl-CoA <=> Malonyl-CoA. ATP + Acetyl-CoA + HCO3- <=> ADP + Orthophosphate + Malonyl-CoA (R00742, EC 6.4.1.2). Catalysed by acetyl-CoA carboxylase, biotin carboxylase subunit: THIAE_08095; acetyl-CoA carboxylase carboxyl transferase subunit alpha: THIAE_05455; acetyl-CoA carboxylase carboxyl transferase subunit beta: THIAE_06430; acetyl-CoA carboxylase biotin carboxyl carrier protein: THIAE_08090.
Step 2: Malonyl-CoA => Malonyl-[acyl-carrier protein]. Malonyl-CoA + Acyl-carrier protein <=> CoA + Malonyl-[acyl-carrier protein] (R01626, EC 2.3.1.39). Catalysed by [acyl-carrier-protein] S-malonyltransferase: THIAE_03165.
Step 3: From the substrate of step 1: Acetyl-CoA => Acetyl-[acyl-carrier protein]. Reaction R01624. No gene is listed for this step.
Step 4: Acetyl-[acyl-carrier protein] + Malonyl-[acyl-carrier protein] => Acetoacetyl-[acp]. Reaction R04355 (THIAE_01545, THIAE_03180), as in step 1 of reaction sequence 1.
* Alternative to steps 3-4: Acetyl-CoA + Malonyl-[acyl-carrier protein] => Acetoacetyl-[acp]. Acetyl-CoA + Malonyl-[acyl-carrier protein] <=> Acetoacetyl-[acp] + CoA + CO2 (R10707, EC 2.3.1.180). Catalysed by 3-oxoacyl-[acyl-carrier-protein] synthase III: THIAE_03160.

Further reactions:
* Acyl-[acyl-carrier protein] + Malonyl-[acyl-carrier protein] => 3-Oxoacyl-[acyl-carrier protein]. Acyl-[acyl-carrier protein] + Malonyl-[acyl-carrier protein] <=> 3-Oxoacyl-[acyl-carrier protein] + CO2 + Acyl-carrier protein (R02768, EC 2.3.1.179, 2.3.1.41). Catalysed by 3-oxoacyl-[acyl-carrier-protein] synthase I: THIAE_01545; 3-oxoacyl-[acyl-carrier-protein] synthase II: THIAE_03180.
* 3-Oxoacyl-[acyl-carrier protein] <=> (3R)-3-Hydroxyacyl-[acyl-carrier protein]. (3R)-3-Hydroxyacyl-[acyl-carrier protein] + NADP+ <=> 3-Oxoacyl-[acyl-carrier protein] + NADPH + H+ (R02767, EC 1.1.1.100). Catalysed by 3-oxoacyl-[acyl-carrier protein] reductase: fabG.
* (3R)-3-Hydroxyacyl-[acyl-carrier protein] <=> trans-2,3-Dehydroacyl-[acyl-carrier protein]. (3R)-3-Hydroxyacyl-[acyl-carrier protein] <=> trans-2,3-Dehydroacyl-[acyl-carrier protein] + H2O (R10208, EC 4.2.1.59). Catalysed by 3-hydroxyacyl-[acyl-carrier protein] dehydratase / trans-2-decenoyl-[acyl-carrier protein] isomerase: THIAE_01540; 3-hydroxyacyl-[acyl-carrier-protein] dehydratase: THIAE_04065.
* trans-2,3-Dehydroacyl-[acyl-carrier protein] <=> Acyl-[acyl-carrier protein]. Acyl-[acyl-carrier protein] + NAD+ <=> trans-2,3-Dehydroacyl-[acyl-carrier protein] + NADH + H+ (R01403, EC 1.3.1.9). Catalysed by enoyl-[acyl-carrier protein] reductase I: THIAE_04630.
* trans-2,3-Dehydroacyl-[acyl-carrier protein] <=> Acyl-[acyl-carrier protein]. Acyl-[acyl-carrier protein] + NADP+ <=> trans-2,3-Dehydroacyl-[acyl-carrier protein] + NADPH + H+ (R01404, EC 1.3.1.10). Catalysed by enoyl-[acyl-carrier protein] reductase I: THIAE_04630.
* Hexadecanoyl-[acp] + Malonyl-[acyl-carrier protein] => 3-Oxostearoyl-[acp]. Hexadecanoyl-[acp] + Malonyl-[acyl-carrier protein] <=> 3-Oxostearoyl-[acp] + Acyl-carrier protein + CO2 (R07762, EC 2.3.1.179, 2.3.1.41). Catalysed by 3-oxoacyl-[acyl-carrier-protein] synthase I: THIAE_01545; 3-oxoacyl-[acyl-carrier-protein] synthase II: THIAE_03180.
* 3-Oxostearoyl-[acp] <=> (3R)-3-Hydroxyoctadecanoyl-[acyl-carrier protein]. 3-Oxostearoyl-[acp] + NADPH + H+ <=> (3R)-3-Hydroxyoctadecanoyl-[acyl-carrier protein] + NADP+ (R07763, EC 1.1.1.100). Catalysed by 3-oxoacyl-[acyl-carrier protein] reductase: fabG.
* (3R)-3-Hydroxyoctadecanoyl-[acyl-carrier protein] <=> (2E)-Octadecenoyl-[acp]. (3R)-3-Hydroxyoctadecanoyl-[acyl-carrier protein] <=> (2E)-Octadecenoyl-[acp] + H2O (R07764, EC 2.3.1.-, 4.2.1.-). Catalysed by 3-hydroxyacyl-[acyl-carrier-protein] dehydratase: THIAE_04065.
* (2E)-Octadecenoyl-[acp] <=> Octadecanoyl-[acyl-carrier protein]. (2E)-Octadecenoyl-[acp] + NADH + H+ <=> Octadecanoyl-[acyl-carrier protein] + NAD+ (R07765, EC 1.3.1.9). Catalysed by enoyl-[acyl-carrier protein] reductase I: THIAE_04630.
* trans-Dec-2-enoyl-[acp] <=> cis-Dec-3-enoyl-[acp] (R07639, EC 5.3.3.14). Catalysed by 3-hydroxyacyl-[acyl-carrier protein] dehydratase / trans-2-decenoyl-[acyl-carrier protein] isomerase: THIAE_01540.

Other genes on the map:
* acpP (THIAE_03175): acyl carrier protein [K02078]

Compounds on the reference map, across all species:
Acetyl-CoA; Malonyl-CoA; Palmitoyl-CoA; Acyl-[acyl-carrier protein]; Acyl-carrier protein; Hexadecanoic acid; Malonate; Long-chain fatty acid; 3-Oxoacyl-[acyl-carrier protein]; trans-2,3-Dehydroacyl-[acyl-carrier protein]; (9Z)-Octadecenoic acid; Oleoyl-[acyl-carrier protein]; Malonyl-[acyl-carrier protein]; (3R)-3-Hydroxyacyl-[acyl-carrier protein]; Octadecanoic acid; Decanoic acid; Dodecanoic acid; Long-chain acyl-CoA; Acetyl-[acyl-carrier protein]; Octadecanoyl-[acyl-carrier protein]; cis-Dec-3-enoyl-[acp]; But-2-enoyl-[acyl-carrier protein]; (3R)-3-Hydroxybutanoyl-[acyl-carrier protein]; (3R)-3-Hydroxydecanoyl-[acyl-carrier protein]; (3R)-3-Hydroxyoctanoyl-[acyl-carrier protein]; (3R)-3-Hydroxypalmitoyl-[acyl-carrier protein]; (3R)-3-Hydroxytetradecanoyl-[acyl-carrier protein]; Dodecanoyl-[acyl-carrier protein]; Acetoacetyl-[acp]; Butyryl-[acp]; 3-Oxohexanoyl-[acp]; (3R)-3-Hydroxyhexanoyl-[acyl-carrier protein]; trans-Hex-2-enoyl-[acp]; Hexanoyl-[acp]; 3-Oxooctanoyl-[acp]; trans-Oct-2-enoyl-[acp]; Octanoyl-[acp]; 3-Oxodecanoyl-[acp]; trans-Dec-2-enoyl-[acp]; Decanoyl-[acp]; 3-Oxododecanoyl-[acp]; (3R)-3-Hydroxydodecanoyl-[acyl-carrier protein]; trans-Dodec-2-enoyl-[acp]; 3-Oxotetradecanoyl-[acp]; trans-Tetradec-2-enoyl-[acp]; Tetradecanoyl-[acp]; 3-Oxohexadecanoyl-[acp]; trans-Hexadec-2-enoyl-[acp]; Hexadecanoyl-[acp]; Octanoic acid; Tetradecanoic acid; (9Z)-Hexadecenoic acid; 3-Oxostearoyl-[acp]; (3R)-3-Hydroxyoctadecanoyl-[acyl-carrier protein]; (2E)-Octadecenoyl-[acp]; Hexadecenoyl-[acyl-carrier protein]; Long-chain acyl-[acyl-carrier protein]; n-7 Unsaturated acyl-[acyl-carrier protein]

Name of this pathway: Fatty acid biosynthesis - Thiomicrospira aerophila
KEGG pathway tao00061
Class: Metabolism > Lipid metabolism

Modules complete in this genome:
* Fatty acid biosynthesis, initiation (M00082)
* Fatty acid biosynthesis, elongation (M00083)

Related pathways:
* Citrate cycle (TCA cycle); Fatty acid degradation; Mycolic acid biosynthesis; beta-Alanine metabolism; Glycerolipid metabolism; Glycerophospholipid metabolism; Pyruvate metabolism; Lipoic acid metabolism
